Phenylalanine, tyrosine and tryptophan biosynthesis - Proteiniphilum propionicum
KEGG pathway proj00400
Organism: Proteiniphilum propionicum (Prokaryotes > Bacteria > Bacteroidota > Proteiniphilum)
Derived from the reference map by orthology, which does not show that the pathway is active here.
Only part of this genome's gene assignments is listed here.
Class: Metabolism > Amino acid metabolism

[Reactions]
* 2-Dehydro-3-deoxy-D-arabino-heptonate 7-phosphate => 3-Dehydroquinate. 2-Dehydro-3-deoxy-D-arabino-heptonate 7-phosphate <=> 3-Dehydroquinate + Orthophosphate (R03083, EC 4.2.3.4). Catalysed by 3-dehydroquinate synthase: aroB (KDN43_07655).
* 3-Dehydroquinate <=> 3-Dehydroshikimate. 3-Dehydroquinate <=> 3-Dehydroshikimate + H2O (R03084, EC 4.2.1.10). Catalysed by 3-dehydroquinate dehydratase II: aroQ (KDN43_00345).
* 5-O-(1-Carboxyvinyl)-3-phosphoshikimate => Chorismate. 5-O-(1-Carboxyvinyl)-3-phosphoshikimate <=> Chorismate + Orthophosphate (R01714, EC 4.2.3.5). Catalysed by chorismate synthase: aroC (KDN43_10130).
* Anthranilate <=> N-(5-Phospho-D-ribosyl)anthranilate. N-(5-Phospho-D-ribosyl)anthranilate + Diphosphate <=> Anthranilate + 5-Phospho-alpha-D-ribose 1-diphosphate (R01073, EC 2.4.2.18). Catalysed by anthranilate phosphoribosyltransferase: trpD (KDN43_03015).
* 1-(2-Carboxyphenylamino)-1-deoxy-D-ribulose 5-phosphate <=> Indoleglycerol phosphate. 1-(2-Carboxyphenylamino)-1-deoxy-D-ribulose 5-phosphate <=> Indoleglycerol phosphate + CO2 + H2O (R03508, EC 4.1.1.48). Catalysed by indole-3-glycerol phosphate synthase: trpC (KDN43_03010).
* Indoleglycerol phosphate <=> L-Tryptophan. L-Serine + Indoleglycerol phosphate <=> L-Tryptophan + D-Glyceraldehyde 3-phosphate + H2O (R02722, EC 4.2.1.20). Catalysed by tryptophan synthase beta chain: trpB (KDN43_03025).
* Chorismate <=> Prephenate (R01715, EC 5.4.99.5). Catalysed by chorismate mutase: KDN43_04330.
* Phenylpyruvate <=> L-Phenylalanine. L-Phenylalanine + 2-Oxoglutarate <=> Phenylpyruvate + L-Glutamate (R00694, EC 2.6.1.9). Catalysed by histidinol-phosphate aminotransferase: hisC (KDN43_14200).
* 3-(4-Hydroxyphenyl)pyruvate <=> L-Tyrosine. L-Tyrosine + 2-Oxoglutarate <=> 3-(4-Hydroxyphenyl)pyruvate + L-Glutamate (R00734, EC 2.6.1.9). Catalysed by histidinol-phosphate aminotransferase: hisC.
* Indoleglycerol phosphate <=> Indole. Indoleglycerol phosphate <=> Indole + D-Glyceraldehyde 3-phosphate (R02340, EC 4.2.1.20). Catalysed by tryptophan synthase beta chain: trpB.
* Indole => L-Tryptophan. L-Serine + Indole <=> L-Tryptophan + H2O (R00674, EC 4.2.1.20). Catalysed by tryptophan synthase beta chain: trpB.
